Organism: Danio rerio

Receptors in cell-cell communication lists:
1. lrp1ab: listed by ConnectomeDB2025; inferred from the human pair; PMID 7721852

Ligand: lipca